Organism: Homo sapiens

Components:
ASB14 (Ankyrin repeat and SOCS box protein 14, UniProt A6NK59)
ARHGEF4 (Rho guanine nucleotide exchange factor 4, UniProt Q9NR80)

hu.MAP: huMAP3_00801.1
Evidence: machine learning method evidence used in automatic assertion (ECO:0008004)

Complex: Predicted complex ARHGEF4-ASB14
Complex Portal accession: CPX-20799